Sulfur relay system - Microbacterium horticulturae
KEGG pathway mhot04122
Organism: Microbacterium horticulturae (Prokaryotes > Bacteria > Actinomycetota > Microbacterium)
Derived from the reference map by orthology, which does not show that the pathway is active here.
Only part of this genome's gene assignments is listed here.
Class: Genetic Information Processing > Folding, sorting and degradation

Ubiquitin and ubiquitin-like proteins (Ubls) are signalling messengers that control many cellular functions, such as cell proliferation, apoptosis, and DNA repair. It is suggested that Ub-protein modification evolved from prokaryotic sulfurtransfer systems. Molybdenum cofactor (Moco) and thiamin are sulfur-containing cofactors whose biosynthesis includes a key sulfur transfer step that uses unique sulfur carrier proteins, MoaD and ThiS. Ubiquitin, MoaD, and ThiS are all structurally related proteins whose C-termini are activated through adenylation by homologous E1-like enzymes. s2T biosynthesis may share similar chemistry with Moco and thiamin synthesis. In Saccharomyces cerevisiae, Urm1 and Uba4 function as part of a ubl protein conjugation system, though they have sequence homology to bacterial sulfur-transfer enzymes and the ability to function in sulfur transfer.

## Genes
  mnmA (PU630_06870): tRNA-uridine 2-sulfurtransferase [K00566; EC 2.8.1.13]
  moaC (PU630_03960): cyclic pyranopterin monophosphate synthase [K03637; EC 4.6.1.17]
  moaA (PU630_04040): GTP 3',8-cyclase [K03639; EC 4.1.99.22]
